Pathway: Pyruvate metabolism - Sander lucioperca (pikeperch)
KEGG pathway sluc00620
Organism: Sander lucioperca (pikeperch) (Eukaryotes > Animals > Fishes > other Teleostei)
Derived from the reference map by orthology, which does not show that the pathway is active here.
Class: Metabolism > Carbohydrate metabolism

Pyruvate oxidation, pyruvate => acetyl-CoA (module M00307, complete in this genome):
1. Pyruvate + Thiamin diphosphate => 2-(alpha-Hydroxyethyl)thiamine diphosphate. Pyruvate + Thiamin diphosphate <=> 2-(alpha-Hydroxyethyl)thiamine diphosphate + CO2 (R00014, EC 1.2.4.1). Catalysed by pyruvate dehydrogenase E1 component subunit alpha: pdha1b (116040025), pdha1a (116064782); pyruvate dehydrogenase E1 component subunit beta: pdhb (116047792).
2. 2-(alpha-Hydroxyethyl)thiamine diphosphate + Enzyme N6-(lipoyl)lysine <=> [Dihydrolipoyllysine-residue acetyltransferase] S-acetyldihydrolipoyllysine + Thiamin diphosphate (R03270, EC 1.2.4.1). Catalysed by pyruvate dehydrogenase E1 component subunit alpha: pdha1b, pdha1a; pyruvate dehydrogenase E1 component subunit beta: pdhb.
3. [Dihydrolipoyllysine-residue acetyltransferase] S-acetyldihydrolipoyllysine <=> Acetyl-CoA + Enzyme N6-(dihydrolipoyl)lysine. Acetyl-CoA + Enzyme N6-(dihydrolipoyl)lysine <=> CoA + [Dihydrolipoyllysine-residue acetyltransferase] S-acetyldihydrolipoyllysine (R02569, EC 2.3.1.12). Catalysed by pyruvate dehydrogenase E2 component (dihydrolipoyllysine-residue acetyltransferase): dlat (116064946).
- Alternative to steps 1-3: Pyruvate => Acetyl-CoA. Pyruvate + CoA + NAD+ <=> Acetyl-CoA + CO2 + NADH + H+ (R00209, EC 1.2.1.104). Catalysed by pyruvate dehydrogenase E1 component subunit alpha: pdha1b, pdha1a; pyruvate dehydrogenase E1 component subunit beta: pdhb; dihydrolipoyl dehydrogenase: dldh (116036328); pyruvate dehydrogenase E2 component (dihydrolipoyllysine-residue acetyltransferase): dlat.
4. Enzyme N6-(dihydrolipoyl)lysine <=> Enzyme N6-(lipoyl)lysine. Enzyme N6-(dihydrolipoyl)lysine + NAD+ <=> Enzyme N6-(lipoyl)lysine + NADH + H+ (R07618, EC 1.8.1.4). Catalysed by dihydrolipoyl dehydrogenase: dldh.

Further reactions:
- (S)-Malate <=> Pyruvate + CO2. (S)-Malate + NADP+ <=> Pyruvate + CO2 + NADPH + H+ (R00216, EC 1.1.1.40). Catalysed by malate dehydrogenase (oxaloacetate-decarboxylating)(NADP+): me3 (116046455), me1 (116066603).
- Oxaloacetate <=> (S)-Malate. (S)-Malate + NAD+ <=> Oxaloacetate + NADH + H+ (R00342, EC 1.1.1.37). Catalysed by malate dehydrogenase: 116052168, mdh1ab (116061686); malate dehydrogenase: mdh2 (116035224).
- Phosphoenolpyruvate => Pyruvate. ATP + Pyruvate <=> ADP + Phosphoenolpyruvate (R00200, EC 2.7.1.40). Catalysed by pyruvate kinase: pkma (116037532), pkmb (116038673), pklr (116049595).
- Acetyl phosphate => Acetate. Acetyl phosphate + H2O <=> Acetate + Orthophosphate (R00317, EC 3.6.1.7). Catalysed by acylphosphatase: acyp1 (116035607), 116049180.
- Acetate <=> Acetyl adenylate. ATP + Acetate <=> Diphosphate + Acetyl adenylate (R00316, EC 6.2.1.1). Catalysed by acetyl-CoA synthetase: 116034127, 116034480, acss2l (116045836), 116065953.
- Acetyl adenylate <=> Acetyl-CoA. Acetyl adenylate + CoA <=> AMP + Acetyl-CoA (R00236, EC 6.2.1.1). Catalysed by acetyl-CoA synthetase: 116034127, 116034480, acss2l, 116065953.
- Acetyl-CoA => Acetoacetyl-CoA. 2 Acetyl-CoA <=> CoA + Acetoacetyl-CoA (R00238, EC 2.3.1.9). Catalysed by acetyl-CoA C-acetyltransferase: acat1 (116058174), acat2 (116066102).
- (S)-Malate <=> Pyruvate. (S)-Malate + NAD+ <=> Pyruvate + CO2 + NADH + H+ (R00214, EC 1.1.1.38). Catalysed by malate dehydrogenase (oxaloacetate-decarboxylating): me2 (116056544).
- Pyruvate => Oxaloacetate. ATP + Pyruvate + HCO3- <=> ADP + Orthophosphate + Oxaloacetate (R00344, EC 6.4.1.1). Catalysed by pyruvate carboxylase: pcxb (116039901).
- Acetyl-CoA => Malonyl-CoA. ATP + Acetyl-CoA + HCO3- <=> ADP + Orthophosphate + Malonyl-CoA (R00742, EC 6.4.1.2). Catalysed by acetyl-CoA carboxylase / biotin carboxylase 2: acacb (116056576); acetyl-CoA carboxylase / biotin carboxylase 1: acaca (116064732).
- (R)-Lactate => Pyruvate. (R)-Lactate + 2 Ferricytochrome c <=> Pyruvate + 2 Ferrocytochrome c + 2 H+ (R00197, EC 1.1.2.4). Catalysed by D-lactate dehydrogenase (cytochrome): ldhd (116040124).
- Phosphoenolpyruvate => Pyruvate. Nucleoside triphosphate + Pyruvate <=> NDP + Phosphoenolpyruvate (R02320, EC 2.7.1.40). Catalysed by pyruvate kinase: pkma, pkmb, pklr.
- Oxaloacetate <=> Phosphoenolpyruvate. GTP + Oxaloacetate <=> GDP + Phosphoenolpyruvate + CO2 (R00431, EC 4.1.1.32). Catalysed by phosphoenolpyruvate carboxykinase (GTP): pck2 (116046283), pck1 (116051114).
- Oxaloacetate <=> Phosphoenolpyruvate. ITP + Oxaloacetate <=> IDP + Phosphoenolpyruvate + CO2 (R00726, EC 4.1.1.32). Catalysed by phosphoenolpyruvate carboxykinase (GTP): pck2, pck1.
- (S)-Malate <=> Fumarate. (S)-Malate <=> Fumarate + H2O (R01082, EC 4.2.1.2). Catalysed by fumarate hydratase, class II: fh (116055297).
- (S)-Lactate <=> Pyruvate. (S)-Lactate + NAD+ <=> Pyruvate + NADH + H+ (R00703, EC 1.1.1.27). Catalysed by L-lactate dehydrogenase: 116038447, ldha (116038740), ldhba (116062250).
- Ethanol <=> Acetaldehyde. Ethanol + NADP+ <=> Acetaldehyde + NADPH + H+ (R00746, EC 1.1.1.2). Catalysed by alcohol dehydrogenase (NADP+): akr1a1a (116056713), akr1a1b (116063419).
- Acetaldehyde <=> Acetate. Acetaldehyde + NAD+ + H2O <=> Acetate + NADH + H+ (R00710, EC 1.2.1.3). Catalysed by aldehyde dehydrogenase (NAD+): aldh3a2b (116037051), 116040311, 116040325, aldh16a1 (116063902), 116066639; aldehyde dehydrogenase family 9 member A1: 116039685, aldh9a1b (116045793); aldehyde dehydrogenase family 7 member A1: aldh7a1 (116055256).
- Ethanol <=> Acetaldehyde. Ethanol + NAD+ <=> Acetaldehyde + NADH + H+ (R00754, EC 1.1.1.1). Catalysed by S-(hydroxymethyl)glutathione dehydrogenase / alcohol dehydrogenase: 116042446, 116042447, 116052902, 116052906.
- (R)-S-Lactoylglutathione => (R)-Lactate. (R)-S-Lactoylglutathione + H2O <=> Glutathione + (R)-Lactate (R01736, EC 3.1.2.6). Catalysed by hydroxyacylglutathione hydrolase: 116059578.
- (R)-Lactaldehyde <=> Methylglyoxal. (R)-Lactaldehyde + NAD+ <=> Methylglyoxal + NADH + H+ (R02527, EC 1.1.1.79). Catalysed by glyoxylate/hydroxypyruvate reductase: grhprb (116040490), grhpra (116064385).
- (R)-S-Lactoylglutathione <=> Methylglyoxal. (R)-S-Lactoylglutathione <=> Glutathione + Methylglyoxal (R02530, EC 4.4.1.5). Catalysed by lactoylglutathione lyase: 116045426, glo1 (116057042).

Compounds on the reference map, across all species:
Pyruvate; Acetyl-CoA; Acetate; Oxaloacetate; Succinate; Formate; Thiamin diphosphate; Phosphoenolpyruvate; Malonyl-CoA; Acetaldehyde; Fumarate; (S)-Malate; (S)-Lactate; Acetyl phosphate; (R)-Lactate; Acetoacetyl-CoA; (S)-Lactaldehyde; Ethanol; Methylglyoxal; (R)-Lactaldehyde; (R)-2-Hydroxybutane-1,2,4-tricarboxylate; (R)-2-Ethylmalate; alpha-Isopropylmalate; Acetylenedicarboxylate; (R)-S-Lactoylglutathione; 2-Hydroxyethylenedicarboxylate; 2-(alpha-Hydroxyethyl)thiamine diphosphate; Acetyl adenylate; 2-Propylmalate; Enzyme N6-(lipoyl)lysine; Enzyme N6-(dihydrolipoyl)lysine; [Dihydrolipoyllysine-residue acetyltransferase] S-acetyldihydrolipoyllysine

Modules complete in this genome:
- Pyruvate oxidation, pyruvate => acetyl-CoA (M00307)

Related pathways:
- Glycolysis / Gluconeogenesis; Citrate cycle (TCA cycle); Fatty acid biosynthesis; Alanine, aspartate and glutamate metabolism; Glycine, serine and threonine metabolism; Valine, leucine and isoleucine biosynthesis; Glyoxylate and dicarboxylate metabolism; Propanoate metabolism; Butanoate metabolism; Nicotinate and nicotinamide metabolism
